Ani_draft (panAsp-GEM), a genome-scale metabolic model of Aspergillus niger: subsystems with one or two reactions
The model file names no subsystems; reactions are grouped by the subsystem or pathway that their identifiers have in BiGG, VMH, KEGG or MetaCyc, so a group may be only a fragment of its pathway.

Pentose phosphate pathway
1. Glucose dehydrogenase, EC 1.1.5.9
   beta-D-Glucose + FAD ⇌ D-Glucono-1,5-lactone + FADH2  (extracellular)
   Genes: 1067152;1178767;179579;1154655;1139343;1062026;1095484;1095195